Pathways of neurodegeneration - multiple diseases - Mirounga leonina (Southern elephant seal) (part 2 of 2)
KEGG pathway mlx05022
Organism: Mirounga leonina (Southern elephant seal) (Eukaryotes > Animals > Mammals > Carnivora)
Derived from the reference map by orthology, which does not show that the pathway is active here.

Genes
- NDUFS3 (118015844): NADH dehydrogenase [ubiquinone] iron-sulfur protein 3, mitochondrial [K03936; EC 7.1.1.2]
- 118006687: NADH dehydrogenase (ubiquinone) Fe-S protein 4 [K03937]
- 118006809: NADH dehydrogenase (ubiquinone) Fe-S protein 4 [K03937]
- 118021333: NADH dehydrogenase (ubiquinone) Fe-S protein 4 [K03937]
- 117998200: NADH dehydrogenase (ubiquinone) Fe-S protein 5 [K03938]
- 117999059: NADH dehydrogenase (ubiquinone) Fe-S protein 5 [K03938]
- NDUFS5 (118019589): NADH dehydrogenase [ubiquinone] iron-sulfur protein 5 [K03938]
- 118027278: NADH dehydrogenase (ubiquinone) Fe-S protein 5 [K03938]
- NDUFS6 (118006183): NADH dehydrogenase [ubiquinone] iron-sulfur protein 6, mitochondrial [K03939]
- NDUFS7 (118005112): NADH dehydrogenase [ubiquinone] iron-sulfur protein 7, mitochondrial isoform X1 [K03940; EC 7.1.1.2]
- NDUFS8 (118016147): NADH dehydrogenase [ubiquinone] iron-sulfur protein 8, mitochondrial isoform X1 [K03941; EC 7.1.1.2]
- NDUFV1 (118016140): NADH dehydrogenase [ubiquinone] flavoprotein 1, mitochondrial [K03942; EC 7.1.1.2]
- NDUFV2 (118016431): NADH dehydrogenase [ubiquinone] flavoprotein 2, mitochondrial [K03943; EC 7.1.1.2]
- NDUFV3 (118026972): NADH dehydrogenase [ubiquinone] flavoprotein 3, mitochondrial isoform X1 [K03944]
- 117999192: NADH dehydrogenase (ubiquinone) 1 alpha subcomplex subunit 1 [K03945]
- 118005005: NADH dehydrogenase (ubiquinone) 1 alpha subcomplex subunit 1 [K03945]
- 118006077: NADH dehydrogenase (ubiquinone) 1 alpha subcomplex subunit 1 [K03945]
- 118006627: NADH dehydrogenase (ubiquinone) 1 alpha subcomplex subunit 1 [K03945]
- NDUFA1 (118012420): NADH dehydrogenase [ubiquinone] 1 alpha subcomplex subunit 1 [K03945]
- 118024594: NADH dehydrogenase (ubiquinone) 1 alpha subcomplex subunit 1 [K03945]
- NDUFA2 (118016727): NADH dehydrogenase [ubiquinone] 1 alpha subcomplex subunit 2 [K03946]
- NDUFA3 (117997916): NADH dehydrogenase [ubiquinone] 1 alpha subcomplex subunit 3 [K03947]
- 118008941: NADH dehydrogenase (ubiquinone) 1 alpha subcomplex subunit 3 [K03947]
- 118013193: NADH dehydrogenase (ubiquinone) 1 alpha subcomplex subunit 3 [K03947]
- 118026286: NADH dehydrogenase (ubiquinone) 1 alpha subcomplex subunit 3 [K03947]
- 118000306: NADH dehydrogenase (ubiquinone) 1 alpha subcomplex subunit 4 [K03948]
- 118004320: NADH dehydrogenase (ubiquinone) 1 alpha subcomplex subunit 4 [K03948]
- COXFA4L2 (118008679): NADH dehydrogenase [ubiquinone] 1 alpha subcomplex subunit 4-like 2 [K03948]
- 118011073: NADH dehydrogenase (ubiquinone) 1 alpha subcomplex subunit 4 [K03948]
- 118013652: NADH dehydrogenase (ubiquinone) 1 alpha subcomplex subunit 4 [K03948]
- 118013723: NADH dehydrogenase (ubiquinone) 1 alpha subcomplex subunit 4 [K03948]
- 118017566: NADH dehydrogenase (ubiquinone) 1 alpha subcomplex subunit 4 [K03948]
- 118019915: NADH dehydrogenase (ubiquinone) 1 alpha subcomplex subunit 4 [K03948]
- COXFA4 (118020809): cytochrome c oxidase subunit NDUFA4 [K03948]
- 118021900: NADH dehydrogenase (ubiquinone) 1 alpha subcomplex subunit 4 [K03948]
- 118025972: NADH dehydrogenase (ubiquinone) 1 alpha subcomplex subunit 4 [K03948]
- 118000958: NADH dehydrogenase (ubiquinone) 1 alpha subcomplex subunit 5 [K03949]
- NDUFA5 (118021036): NADH dehydrogenase [ubiquinone] 1 alpha subcomplex subunit 5 isoform X1 [K03949]
- NDUFA6 (117998612): NADH dehydrogenase [ubiquinone] 1 alpha subcomplex subunit 6 [K03950]
- NDUFA7 (118005969): NADH dehydrogenase [ubiquinone] 1 alpha subcomplex subunit 7 [K03951]
- 118009157: NADH dehydrogenase (ubiquinone) 1 alpha subcomplex subunit 8 [K03952]
- 118016476: NADH dehydrogenase (ubiquinone) 1 alpha subcomplex subunit 8 [K03952]
- NDUFA8 (118017734): NADH dehydrogenase [ubiquinone] 1 alpha subcomplex subunit 8 isoform X1 [K03952]
- NDUFA9 (118025758): NADH dehydrogenase [ubiquinone] 1 alpha subcomplex subunit 9, mitochondrial [K03953]
- NDUFA10 (118011878): NADH dehydrogenase [ubiquinone] 1 alpha subcomplex subunit 10, mitochondrial isoform X1 [K03954]
- NDUFAB1 (117999128): acyl carrier protein, mitochondrial [K03955]
- NDUFA11 (118005738): NADH dehydrogenase [ubiquinone] 1 alpha subcomplex subunit 11 [K03956]
- NDUFB1 (118002675): NADH dehydrogenase [ubiquinone] 1 beta subcomplex subunit 1 [K03957]
- 118009264: NADH dehydrogenase (ubiquinone) 1 beta subcomplex subunit 1 [K03957]
- 118025455: NADH dehydrogenase (ubiquinone) 1 beta subcomplex subunit 1 [K03957]
- NDUFB2 (118021161): NADH dehydrogenase [ubiquinone] 1 beta subcomplex subunit 2, mitochondrial [K03958]
- NDUFB3 (118012157): NADH dehydrogenase [ubiquinone] 1 beta subcomplex subunit 3 [K03959]
- NDUFB4 (118007053): NADH dehydrogenase [ubiquinone] 1 beta subcomplex subunit 4 [K03960]
- NDUFB5 (118006688): NADH dehydrogenase [ubiquinone] 1 beta subcomplex subunit 5, mitochondrial [K03961]
- NDUFB6 (118018036): NADH dehydrogenase [ubiquinone] 1 beta subcomplex subunit 6 isoform X1 [K03962]
- NDUFB7 (118005924): NADH dehydrogenase [ubiquinone] 1 beta subcomplex subunit 7 [K03963]
- NDUFB8 (118025000): NADH dehydrogenase [ubiquinone] 1 beta subcomplex subunit 8, mitochondrial isoform X1 [K03964]
- NDUFB9 (118015199): NADH dehydrogenase [ubiquinone] 1 beta subcomplex subunit 9 [K03965]
- 118026254: NADH dehydrogenase (ubiquinone) 1 beta subcomplex subunit 9 [K03965]
- NDUFB10 (118021712): NADH dehydrogenase [ubiquinone] 1 beta subcomplex subunit 10 [K03966]
- 118008977: NADH dehydrogenase (ubiquinone) 1 subunit C1 [K03967]
- NDUFC1 (118022312): NADH dehydrogenase [ubiquinone] 1 subunit C1, mitochondrial [K03967]
- 118023788: NADH dehydrogenase (ubiquinone) 1 subunit C1 [K03967]
- NDUFC2 (118004305): NADH dehydrogenase [ubiquinone] 1 subunit C2 [K03968]
- CHRM1 (118015629): muscarinic acetylcholine receptor M1 [K04129]
- CHRM3 (118012948): muscarinic acetylcholine receptor M3 [K04131]
- CHRM5 (118003738): muscarinic acetylcholine receptor M5 [K04133]
- GPR37 (118021042): prosaposin receptor GPR37 [K04243]
- PPP3CB (118021556): serine/threonine-protein phosphatase 2B catalytic subunit beta isoform isoform X1 [K04348; EC 3.1.3.16]
- PPP3CC (118022080): serine/threonine-protein phosphatase 2B catalytic subunit gamma isoform isoform X1 [K04348; EC 3.1.3.16]
- PPP3CA (118027044): serine/threonine-protein phosphatase 2B catalytic subunit alpha isoform isoform X1 [K04348; EC 3.1.3.16]
- BDNF (118015716): brain-derived neurotrophic factor [K04355]
- BRAF (118021159): serine/threonine-protein kinase B-raf isoform X1 [K04365; EC 2.7.11.1]
- RAF1 (118005431): RAF proto-oncogene serine/threonine-protein kinase isoform X1 [K04366; EC 2.7.11.1]
- MAP2K1 (118003336): dual specificity mitogen-activated protein kinase kinase 1 isoform X1 [K04368; EC 2.7.12.2]
- MAP2K2 (118004882): dual specificity mitogen-activated protein kinase kinase 2 [K04369; EC 2.7.12.2]
- MAPK3 (117999637): mitogen-activated protein kinase 3 isoform X1 [K04371; EC 2.7.11.24]
- MAPK1 (117999826): mitogen-activated protein kinase 1 isoform X1 [K04371; EC 2.7.11.24]
- ATF4 (117998657): cyclic AMP-dependent transcription factor ATF-4 [K04374]
- MAPT (118027177): microtubule-associated protein tau isoform X1 [K04380]
- IL1A (118007866): interleukin-1 alpha isoform X1 [K04383]
- AXIN2 (118024344): axin-2 isoform X1 [K04385]
- FASLG (118014469): LOW QUALITY PROTEIN: tumor necrosis factor ligand superfamily member 6 [K04389]
- FAS (118012958): tumor necrosis factor receptor superfamily member 6 [K04390]
- RAC1 (117999338): ras-related C3 botulinum toxin substrate 1 isoform X1 [K04392]
- 118018155: LOW QUALITY PROTEIN: ras-related C3 botulinum toxin substrate 1-like [K04392]
- CASP7 (118026509): caspase-7 isoform X1 [K04397; EC 3.4.22.60]
- CASP8 (118012152): caspase-8 isoform X1 [K04398; EC 3.4.22.61]
- CASP9 (118019979): caspase-9 isoform X1 [K04399; EC 3.4.22.62]
- MAP3K10 (118022659): mitogen-activated protein kinase kinase kinase 10 [K04418; EC 2.7.11.25]
- MAP3K5 (118000829): mitogen-activated protein kinase kinase kinase 5 [K04426; EC 2.7.11.25]
- MAP2K7 (118005180): dual specificity mitogen-activated protein kinase kinase 7 isoform X1 [K04431; EC 2.7.12.2]
- MAP2K3 (118000167): dual specificity mitogen-activated protein kinase kinase 3 [K04432; EC 2.7.12.2]
- MAP2K6 (118024329): dual specificity mitogen-activated protein kinase kinase 6 isoform X1 [K04433; EC 2.7.12.2]
- 118010368: mitogen-activated protein kinase 10 isoform X1 [K04440; EC 2.7.11.24]
- MAPK8 (118022776): mitogen-activated protein kinase 8 isoform X1 [K04440; EC 2.7.11.24]
- MAPK9 (118026506): mitogen-activated protein kinase 9 isoform X1 [K04440; EC 2.7.11.24]
- MAPK11 (117997742): mitogen-activated protein kinase 11 isoform X1 [K04441; EC 2.7.11.24]
- MAPK12 (117997743): mitogen-activated protein kinase 12 [K04441; EC 2.7.11.24]
- MAPK13 (118001095): mitogen-activated protein kinase 13 [K04441; EC 2.7.11.24]
- MAPK14 (118001265): mitogen-activated protein kinase 14 isoform X1 [K04441; EC 2.7.11.24]
- DDIT3 (118008672): DNA damage-inducible transcript 3 protein [K04452]
- PSEN1 (118002427): presenilin-1 isoform X1 [K04505; EC 3.4.23.-]
- 118006598: calcium/calmodulin-dependent protein kinase type II subunit alpha [K04515; EC 2.7.11.17]
- 118006728: calcium/calmodulin-dependent protein kinase type II subunit alpha [K04515; EC 2.7.11.17]
- CAMK2G (118021697): calcium/calmodulin-dependent protein kinase type II subunit gamma isoform X1 [K04515; EC 2.7.11.17]
- CAMK2B (118024497): calcium/calmodulin-dependent protein kinase type II subunit beta [K04515; EC 2.7.11.17]
- CAMK2D (118027107): calcium/calmodulin-dependent protein kinase type II subunit delta isoform X1 [K04515; EC 2.7.11.17]
- IL1B (118007867): interleukin-1 beta [K04519]
- APP (118018789): amyloid-beta precursor protein isoform X1 [K04520]
- PSEN2 (118014577): presenilin-2 isoform X1 [K04522; EC 3.4.23.-]
- SNCA (118010330): alpha-synuclein [K04528]
- HTT (118010767): huntingtin isoform X1 [K04533]
- UBE2L3 (117999819): ubiquitin-conjugating enzyme E2 L3 isoform X1 [K04552; EC 2.3.2.23]
- 118005507: ubiquitin-conjugating enzyme E2 L3 [K04552; EC 2.3.2.23]
- 118016499: ubiquitin-conjugating enzyme E2 L3 [K04552; EC 2.3.2.23]
- 118021771: ubiquitin-conjugating enzyme E2 L3 [K04552; EC 2.3.2.23]
- UBE2L6 (118015864): ubiquitin/ISG15-conjugating enzyme E2 L6 isoform X1 [K04553; EC 2.3.2.23]
- UBE2J2 (118020131): ubiquitin-conjugating enzyme E2 J2 [K04554; EC 2.3.2.23]
- UBE2G2 (118026950): ubiquitin-conjugating enzyme E2 G2 isoform X1 [K04555; EC 2.3.2.23]
- 118001822: E3 ubiquitin-protein ligase parkin isoform X1 [K04556; EC 2.3.2.31]
- 118001946: E3 ubiquitin-protein ligase parkin-like isoform X1 [K04556; EC 2.3.2.31]
- SEPTIN5 (117999776): septin-5 isoform X1 [K04557]
- SNCAIP (118016568): synphilin-1 isoform X1 [K04558]
- HIP1 (117999482): huntingtin-interacting protein 1 isoform X1 [K04559]
- STX1A (117999494): syntaxin-1A isoform X1 [K04560]
- SOD1 (118018817): superoxide dismutase [Cu-Zn] [K04565; EC 1.15.1.1]
- CCS (118016103): copper chaperone for superoxide dismutase [K04569]
- BCL2L1 (118011353): bcl-2-like protein 1 [K04570]
- NEFL (118022378): neurofilament light polypeptide [K04572]
- NEFM (118022377): neurofilament medium polypeptide [K04573]
- NEFH (118018699): LOW QUALITY PROTEIN: neurofilament heavy polypeptide [K04574]
- ALS2 (118012145): alsin isoform X1 [K04575]
- GRM1 (118001000): metabotropic glutamate receptor 1 isoform X1 [K04603]
- GRM5 (118013460): metabotropic glutamate receptor 5 [K04604]
- GNAQ (118026266): guanine nucleotide-binding protein G(q) subunit alpha [K04634]
- IFT57 (118007128): intraflagellar transport protein 57 homolog [K04638]
- HAP1 (118024886): huntingtin-associated protein 1 [K04647]
- DCTN1 (118007958): dynactin subunit 1 isoform X1 [K04648]
- BID (118025823): BH3-interacting domain death agonist isoform X1 [K04726]
- RELA (118016059): transcription factor p65 [K04735]
- 118013166: caspase-12-like [K04741; EC 3.4.22.-]
- 118022967: nicotinic acetylcholine receptor alpha-7 [K04809]
- CACNA1B (118017467): voltage-dependent N-type calcium channel subunit alpha-1B isoform X1 [K04849]
- CACNA1C (118025809): voltage-dependent L-type calcium channel subunit alpha-1C isoform X1 [K04850]
- CACNA1D (118006050): voltage-dependent L-type calcium channel subunit alpha-1D isoform X1 [K04851]
- CACNA1F (118008972): voltage-dependent L-type calcium channel subunit alpha-1F isoform X1 [K04853]
- CACNA1S (118014221): voltage-dependent L-type calcium channel subunit alpha-1S isoform X1 [K04857]
- ITPR1 (118005236): inositol 1,4,5-trisphosphate receptor type 1 isoform X1 [K04958]
- ITPR2 (118025560): inositol 1,4,5-trisphosphate receptor type 2 isoform X1 [K04959]
- ITPR3 (118001326): inositol 1,4,5-trisphosphate receptor type 3 isoform X1 [K04960]
- RYR1 (118022771): ryanodine receptor 1 [K04961]
- RYR2 (118012943): ryanodine receptor 2 [K04962]
- RYR3 (118003737): ryanodine receptor 3 [K04963]
- TRPC3 (118022476): transient receptor potential cation channel subfamily C member 3 [K04966]
- SLC6A3 (118006229): sodium-dependent dopamine transporter [K05036]
- TNFRSF1B (118019994): tumor necrosis factor receptor superfamily member 1B isoform X1 [K05141]
- GRIA1 (118015797): glutamate receptor 1 isoform X1 [K05197]
- GRIA2 (118022427): glutamate receptor 2 isoform X1 [K05198]
- GRIA3 (118012530): glutamate receptor 3 [K05199]
- GRIA4 (118013168): glutamate receptor 4 isoform X1 [K05200]
- GRIN1 (118018172): glutamate receptor ionotropic, NMDA 1 isoform X1 [K05208]
- GRIN2A (118021822): glutamate receptor ionotropic, NMDA 2A [K05209]
- GRIN2B (118025638): glutamate receptor ionotropic, NMDA 2B [K05210]
- GRIN2C (118024295): glutamate receptor ionotropic, NMDA 2C [K05211]
- GRIN2D (117997961): glutamate receptor ionotropic, NMDA 2D [K05212]
- IL6 (118020856): interleukin-6 [K05405]
- TBK1 (118008624): serine/threonine-protein kinase TBK1 isoform X1 [K05410; EC 2.7.11.10]
- CSF1 (118019025): macrophage colony-stimulating factor 1 isoform X1 [K05453]
- UCHL1 (118010580): ubiquitin carboxyl-terminal hydrolase isozyme L1 isoform X1 [K05611; EC 3.4.19.12]
- PRNP (118011275): major prion protein [K05634]
- PARK7 (118020045): Parkinson disease protein 7 [K05687; EC 3.5.1.124]
- PINK1 (118019925): serine/threonine-protein kinase PINK1, mitochondrial isoform X1 [K05688; EC 2.7.11.1]
- ATP2A1 (117999657): sarcoplasmic/endoplasmic reticulum calcium ATPase 1 isoform X1 [K05853; EC 7.2.2.10]
- ATP2A2 (118018451): sarcoplasmic/endoplasmic reticulum calcium ATPase 2 isoform X1 [K05853; EC 7.2.2.10]
- ATP2A3 (118025163): sarcoplasmic/endoplasmic reticulum calcium ATPase 3 isoform X1 [K05853; EC 7.2.2.10]
- PLCB2 (118003092): 1-phosphatidylinositol 4,5-bisphosphate phosphodiesterase beta-2 isoform X1 [K05858; EC 3.1.4.11]
- PLCB4 (118011244): 1-phosphatidylinositol 4,5-bisphosphate phosphodiesterase beta-4 isoform X1 [K05858; EC 3.1.4.11]
- PLCB1 (118011247): 1-phosphatidylinositol 4,5-bisphosphate phosphodiesterase beta-1 isoform X1 [K05858; EC 3.1.4.11]
- PLCB3 (118015997): 1-phosphatidylinositol 4,5-bisphosphate phosphodiesterase beta-3 [K05858; EC 3.1.4.11]
- 118004524: voltage-dependent anion channel protein 1 [K05862]
- VDAC1 (118016634): voltage-dependent anion-selective channel protein 1 [K05862]
- SLC25A4 (118010066): ADP/ATP translocase 1 [K05863]
- SLC25A5 (118012355): ADP/ATP translocase 2 [K05863]
- SLC25A31 (118022338): ADP/ATP translocase 4 [K05863]
- SLC25A6 (118026668): ADP/ATP translocase 3 [K05863]
- PPID (118022198): peptidyl-prolyl cis-trans isomerase D isoform X1 [K05864; EC 5.2.1.8]
- MFN2 (118019997): mitofusin-2 isoform X1 [K06030; EC 3.6.5.-]
- PPP3R1 (118008037): calcineurin subunit B type 1 [K06268]
- PPP3R2 (118017875): calcineurin subunit B type 2 [K06268]
- ADRM1 (118024030): proteasomal ubiquitin receptor ADRM1 isoform X1 [K06691]
- PSMD9 (118018432): 26S proteasome non-ATPase regulatory subunit 9 [K06693]
- MTOR (118020008): serine/threonine-protein kinase mTOR isoform X1 [K07203; EC 2.7.11.1]
- 117999803: tubulin alpha-3 chain-like [K07374]
- 117999807: tubulin alpha-3 chain [K07374]
- 118008882: tubulin alpha-1B chain [K07374]
- 118008883: tubulin alpha-1A chain [K07374]
- TUBA1C (118008885): tubulin alpha-1C chain [K07374]
- 118012024: tubulin alpha-4A chain [K07374]
- 118014190: tubulin alpha-8 chain-like [K07374]
- TUBAL3 (118021622): tubulin alpha chain-like 3 [K07374]
- TUBA8 (118025829): tubulin alpha-8 chain isoform X1 [K07374]
- TUBB4A (118005105): tubulin beta-4A chain [K07375]
- TUBB6 (118016456): tubulin beta-6 chain [K07375]
- TUBB4B (118017483): tubulin beta-4B chain [K07375]
- 118023396: tubulin beta-3 chain [K07375]
- TUBB1 (118024014): tubulin beta-1 chain [K07375]
- TUBB (118027362): tubulin beta chain [K07375]
- 118027399: tubulin beta-2A chain-like [K07375]
- TUBB2B (118027402): tubulin beta-2B chain [K07375]
- PRPH (118008881): peripherin isoform X1 [K07607]
- KRAS (118025572): GTPase KRas isoform X1 [K07827]
- NRAS (118000495): GTPase NRas [K07828]
- RAB1A (118008050): ras-related protein Rab-1A [K07874]
- RAB5A (118003146): ras-related protein Rab-5A [K07887]
- RAB8A (118005026): ras-related protein Rab-8A [K07901]
- RAB39B (118014315): ras-related protein Rab-39B [K07925]
- NOX1 (118023514): LOW QUALITY PROTEIN: NADPH oxidase 1 [K08008]
- ULK2 (118000121): serine/threonine-protein kinase ULK2 [K08269; EC 2.7.11.1]
- ATG13 (118015814): autophagy-related protein 13 isoform X1 [K08331]
- PIK3R4 (118003487): phosphoinositide 3-kinase regulatory subunit 4 isoform X1 [K08333; EC 2.7.11.1]
- BECN2 (118014586): LOW QUALITY PROTEIN: beclin-2 [K08334]
- BECN1 (118024937): beclin-1 isoform X1 [K08334]
- HTRA2 (118007942): LOW QUALITY PROTEIN: serine protease HTRA2, mitochondrial [K08669; EC 3.4.21.108]
- HSD17B10 (117998525): 3-hydroxyacyl-CoA dehydrogenase type-2 [K08683; EC 1.1.1.35, 1.1.1.178]
- 118012283: cytochrome c [K08738]
- 118019630: cytochrome c [K08738]
- 118020883: cytochrome c [K08738]
- UBB (118016792): polyubiquitin-B [K08770]
- LRRK2 (118025506): leucine-rich repeat serine/threonine-protein kinase 2 [K08844; EC 2.7.11.1]
- ARAF (118009801): serine/threonine-protein kinase A-Raf [K08845; EC 2.7.11.1]
- ERN1 (118024372): serine/threonine-protein kinase/endoribonuclease IRE1 isoform X1 [K08852; EC 2.7.11.1, 3.1.26.-]
- EIF2AK3 (118007879): eukaryotic translation initiation factor 2-alpha kinase 3 isoform X1 [K08860; EC 2.7.11.1]
- 118006658: casein kinase I isoform X1 [K08957; EC 2.7.11.1]
- 118006792: casein kinase I isoform X1 [K08957; EC 2.7.11.1]
- 117998682: casein kinase I isoform X1 [K08960; EC 2.7.11.1]
- XBP1 (118018617): LOW QUALITY PROTEIN: X-box-binding protein 1 [K09027]
- ATF6 (118014029): cyclic AMP-dependent transcription factor ATF-6 alpha [K09054]
- TRAP1 (118021766): heat shock protein 75 kDa, mitochondrial [K09488]
- HSPA5 (118017681): endoplasmic reticulum chaperone BiP [K09490; EC 5.6.1.10]
- PPIF (118022199): peptidyl-prolyl cis-trans isomerase F, mitochondrial [K09565; EC 5.2.1.8]
- KIF5B (117998425): kinesin-1 heavy chain isoform X1 [K10396; EC 5.6.1.3]
- KIF5A (118008426): kinesin heavy chain [K10396; EC 5.6.1.3]
- KIF5C (118012462): kinesin heavy chain [K10396; EC 5.6.1.3]
- KLC3 (117998137): kinesin light chain 3 [K10407]
- KLC4 (118001187): kinesin light chain 4 isoform X1 [K10407]
- KLC1 (118002576): kinesin light chain 1 isoform X1 [K10407]
- KLC2 (118016083): kinesin light chain 2 [K10407]
- DNAH3 (117999170): dynein heavy chain 3, axonemal [K10408]
- DNAH2 (118000035): dynein heavy chain 2, axonemal [K10408]
- DNAH9 (118000080): dynein heavy chain 9, axonemal [K10408]
- DNAH8 (118001218): dynein heavy chain 8, axonemal [K10408]
- DNAH12 (118004905): dynein heavy chain 12, axonemal [K10408]
- DNAH1 (118005003): dynein heavy chain 1, axonemal [K10408]
- DNAH5 (118006201): dynein heavy chain 5, axonemal [K10408]
- DNAH6 (118007925): dynein heavy chain 6, axonemal [K10408]
- DNAH7 (118012659): dynein heavy chain 7, axonemal [K10408]
- DNAH14 (118012873): dynein heavy chain 14, axonemal [K10408]
- DNAH10 (118018313): dynein heavy chain 10, axonemal [K10408]
- DNAH11 (118021291): dynein heavy chain 11, axonemal [K10408]
- DNAH17 (118024210): dynein heavy chain 17, axonemal [K10408]
- DNAI1 (118018151): dynein intermediate chain 1, axonemal [K10409]
- DNALI1 (118019673): axonemal dynein light intermediate polypeptide 1 [K10410]
- DNAL1 (118002036): dynein light chain 1, axonemal isoform X1 [K10411]
- DNAL4 (117998668): dynein light chain 4, axonemal [K10412]
- DCTN2 (118008671): dynactin subunit 2 isoform X1 [K10424]
- DCTN3 (118018001): dynactin subunit 3 isoform X1 [K10425]
- 118006697: dynactin subunit 4 [K10426]
- DCTN4 (118006818): dynactin subunit 4 [K10426]
- DCTN5 (117999127): dynactin subunit 5 [K10427]
- DCTN6 (118009998): dynactin subunit 6 [K10428]
- 118011081: microtubule-associated proteins 1A/1B light chain 3B-like [K10435]
- MAP1LC3A (118011399): microtubule-associated proteins 1A/1B light chain 3A [K10435]
- MAP1LC3C (118014550): microtubule-associated proteins 1A/1B light chain 3C [K10435]
- MAP1LC3B (118023484): microtubule-associated proteins 1A/1B light chain 3B [K10435]
- UBE2G1 (117999922): ubiquitin-conjugating enzyme E2 G1 [K10575; EC 2.3.2.23]
- UBE2J1 (118001313): ubiquitin-conjugating enzyme E2 J1 isoform X1 [K10578; EC 2.3.2.23]
- UBA7 (118005974): ubiquitin-like modifier-activating enzyme 7 isoform X1 [K10698; EC 6.2.1.45]
- VAPB (118024081): vesicle-associated membrane protein-associated protein B/C [K10707]
- SEM1 (118001023): 26S proteasome complex subunit SEM1 [K10881]
- DNAI2 (118024310): dynein intermediate chain 2, axonemal isoform X1 [K11143]
- NDUFB11 (118009645): NADH dehydrogenase [ubiquinone] 1 beta subcomplex subunit 11, mitochondrial [K11351]
- 117997521: NADH dehydrogenase (ubiquinone) 1 alpha subcomplex subunit 12 [K11352]
- NDUFA12 (117998878): NADH dehydrogenase [ubiquinone] 1 alpha subcomplex subunit 12 [K11352]
- NDUFA13 (118005260): NADH dehydrogenase [ubiquinone] 1 alpha subcomplex subunit 13 [K11353]
- TOMM40 (117998117): mitochondrial import receptor subunit TOM40 homolog isoform X1 [K11518]
- TOMM40L (118014018): mitochondrial import receptor subunit TOM40B [K11518]
- DERL1 (118015172): derlin-1 [K11519]
- CDK5R1 (118025332): cyclin-dependent kinase 5 activator 1 [K11716]
- DLG4 (117999988): disks large homolog 4 isoform X1 [K11828]
- ATXN3 (118002631): ataxin-3 isoform X1 [K11863; EC 3.4.22.-]
- PTGS2 (118013715): prostaglandin G/H synthase 2 [K11987; EC 1.14.99.1]
- CHMP2B (118017342): charged multivesicular body protein 2b [K12192]
- TANK (118012404): TRAF family member-associated NF-kappa-B activator isoform X1 [K12650]
- FUS (117999562): RNA-binding protein FUS isoform X1 [K13098]
- NOS1 (118018518): nitric oxide synthase, brain [K13240; EC 1.14.13.39]
- NOS2 (118025303): nitric oxide synthase, inducible [K13241; EC 1.14.13.39]
- VCP (118017985): transitional endoplasmic reticulum ATPase isoform X1 [K13525]
- BAK1 (118000738): bcl-2 homologous antagonist/killer isoform X1 [K14021]
- SQSTM1 (118026511): sequestosome-1 isoform X1 [K14381]
- VDAC2 (118021936): voltage-dependent anion-selective channel protein 2 [K15040]
- VDAC3 (118009917): voltage-dependent anion-selective channel protein 3 isoform X1 [K15041]
- 118012526: voltage-dependent anion channel protein 3 [K15041]
- PDYN (118011324): proenkephalin-B [K15840]
- ACTR1B (118008216): beta-centractin [K16575]
- ACTR1A (118025544): alpha-centractin [K16575]
- ACTR10 (118002312): actin-related protein 10 [K16576]
- RB1CC1 (118014818): RB1-inducible coiled-coil protein 1 isoform X1 [K17589]
- ZFYVE1 (118002602): zinc finger FYVE domain-containing protein 1 [K17603]
- ATG14 (118002179): beclin 1-associated autophagy-related key regulator [K17889]
- ATG2B (118002393): autophagy-related protein 2 homolog B isoform X1 [K17906]
- ATG2A (118016016): autophagy-related protein 2 homolog A isoform X1 [K17906]
- WIPI2 (117999311): WD repeat domain phosphoinositide-interacting protein 2 [K17908]
- 118016252: LOW QUALITY PROTEIN: WD repeat domain phosphoinositide-interacting protein 2-like [K17908]
- WIPI1 (118024338): WD repeat domain phosphoinositide-interacting protein 1 [K17908]
- AMBRA1 (118015811): activating molecule in BECN1-regulated autophagy protein 1 isoform X1 [K17985]
- SPG11 (118003301): spatacsin [K19026]
- PRKCB (117999123): protein kinase C beta type isoform X1 [K19662; EC 2.7.11.13]
- PRKCG (117997993): protein kinase C gamma type [K19663; EC 2.7.11.13]
- AGER (118027195): advanced glycosylation end product-specific receptor [K19722]
- ATG101 (118008824): autophagy-related protein 101 [K19730]
- OPTN (118021577): optineurin isoform X1 [K19946]
- SIGMAR1 (118018000): sigma non-opioid intracellular receptor 1 isoform X1 [K20719]
- MCU (118021446): calcium uniporter protein, mitochondrial [K20858]
- 118019622: nuclear receptor-binding factor 2 isoform X1 [K21246]
- 118020106: nuclear receptor-binding factor 2 isoform X1 [K21246]
- MFN1 (118006618): mitofusin-1 [K21356; EC 3.6.5.-]
- ULK1 (118018362): LOW QUALITY PROTEIN: serine/threonine-protein kinase ULK1 [K21357; EC 2.7.11.1]
- CYBB (118009146): cytochrome b-245 heavy chain [K21421; EC 1.-.-.-]
- NOX4 (118013457): NADPH oxidase 4 isoform X1 [K21423; EC 1.6.3.-]
- FIG4 (118001587): polyphosphoinositide phosphatase isoform X1 [K22913; EC 3.1.3.-]
- TARDBP (118020014): TAR DNA-binding protein 43 [K23600]
- C9orf72 (118018046): guanine nucleotide exchange C9orf72 homolog [K23609]
- WDR41 (118016922): WD repeat-containing protein 41 isoform X1 [K23610]
- SMCR8 (118000137): guanine nucleotide exchange protein SMCR8 [K23611]
- ATXN1 (117997435): ataxin-1 [K23616]
- ATXN1L (118023600): ataxin-1-like [K23616]
- ATXN2L (117999653): ataxin-2-like protein isoform X1 [K23625]
- ATXN2 (118018473): LOW QUALITY PROTEIN: ataxin-2 [K23625]
- SPTBN2 (118016107): spectrin beta chain, non-erythrocytic 2 [K23932]
